Gut microbiome atlas model msp_0650: Glyoxylate and dicarboxylate metabolism
Organism: unclassified Agathobaculum (metagenomic species pangenome msp_0650)
9 reactions.
The model file names no subsystems; reactions are grouped by the subsystem or pathway that their identifiers have in BiGG, VMH, KEGG or MetaCyc, so a group may be only a fragment of its pathway.

1. (R,R)-Tartrate hydro-lyase (rxn00245), EC 4.2.1.32, 4.2.1.81
   Tartrate => H2O + Oxaloacetate  (cytosol)

2. Formate:NAD+ oxidoreductase (rxn00371), EC 1.2.1.2
   NAD + Formate => NADH + CO2  (cytosol)

3. glycine synthase (rxn00908), EC 2.1.2.10
   NAD + Glycine + Tetrahydrofolate <=> NADH + CO2 + NH3 + 5-10-Methylenetetrahydrofolate  (cytosol)

4. 2-Phosphoglycolate phosphohydrolase (rxn00980), EC 3.1.3.18
   H2O + 2-Phosphoglycolate => Phosphate + H+ + Glycolate  (cytosol)

5. (S)-2-Hydroxy-acid:oxygen 2-oxidoreductase (rxn00333), EC 1.1.3.15
   O2 + Glycolate => H2O2 + Glyoxalate  (cytosol)

6. Glycolate:NADP+ oxidoreductase (rxn00324), EC 1.1.1.79, 1.1.1.26
   NADPH + Glyoxalate + H+ => NADP + Glycolate  (cytosol)

7. Glycolate:NAD+ oxidoreductase (rxn00512), EC 1.1.1.26, 1.1.1.29
   NADH + Glyoxalate + H+ => NAD + Glycolate  (cytosol)

8. Hydroxypyruvate ketol-isomerase (rxn01015), EC 5.3.1.22
   Hydroxypyruvate <=> Tartronate semialdehyde  (cytosol)

9. L-Glutamate:ferredoxin oxidoreductase (transaminating) (rxn12822), EC 1.4.7.1
   2-Oxoglutarate + L-Glutamine + 2 H+ + 2 Reducedferredoxin => 2 L-Glutamate + 2 Oxidizedferredoxin  (cytosol)